EMBL GEMs Traorella massiliensis Marseille P3110: Nucleotide Metabolism
Organism: Traorella massiliensis Marseille P3110
3 reactions and 3 genes.
The model file names no subsystems; reactions are grouped by the subsystem or pathway that their identifiers have in BiGG, VMH, KEGG or MetaCyc, so a group may be only a fragment of its pathway.

- AMP + Inorganic triphosphate ⇌ ADP + Diphosphate in the cytosol. Adenylate kinase (Inorganic triphosphate) (EC 2.7.4.3), encoded by WP_071441990.1.
- ATP + Ammonium + UTP → ADP + CTP + 2 H+ + Phosphate in the cytosol. CTP synthase  NH3 (EC 6.3.4.2), encoded by WP_071442483.1.
- H+ + H2O + 5-Methylcytosine ⇌ Ammonium + Thymine in the cytosol. 5-Methylcytosine aminohydrolase (EC 3.5.4.1), encoded by WP_071441027.1.